Organism: Solanum lycopersicum
Source: MapMan bin assignment (PLAZA 5.0)

Genes assigned to this bin (1):
- LOC101250337 (uncharacterized LOC101250337)

MapMan bin: RNA processing > ribonuclease activities > RNA-dependent RNase P complex > component RPP38/POP3
Identifier: 16.6.3.3
Parent bin: RNA processing > ribonuclease activities > RNA-dependent RNase P complex
